Iron-sulfur cluster biosynthesis in Desulfosporosinus orientis DSM 765

Class: Cofactor biosynthesis. Proteins placed by automatic annotation (unreviewed entries).

Member: cysteine desulfurase (EC 2.8.1.7). Genes: iscS (Desor_0968, G7W5J6)
  (sulfur carrier)-H + L-cysteine = (sulfur carrier)-SH + L-alanine [RHEA:43892]
